Pathway: Lysine biosynthesis - Klebsiella ornithinolytica S12
KEGG pathway ron00300
Organism: Klebsiella ornithinolytica S12 (Prokaryotes > Bacteria > Enterobacteria > Klebsiella)
Projected from a reference pathway through KEGG orthologs, so not all of it need apply to this organism.
Class: Metabolism > Amino acid metabolism

[Lysine biosynthesis, succinyl-DAP pathway, aspartate => lysine (module M00016, complete in this genome)]
1) L-Aspartate => 4-Phospho-L-aspartate. ATP + L-Aspartate <=> ADP + 4-Phospho-L-aspartate (R00480, EC 2.7.2.4). Catalysed by aspartate kinase: TE10_03675; bifunctional aspartokinase / homoserine dehydrogenase 1: thrA (TE10_05790); bifunctional aspartokinase / homoserine dehydrogenase 2: metL (TE10_02815).
2) 4-Phospho-L-aspartate => L-Aspartate 4-semialdehyde. L-Aspartate 4-semialdehyde + Orthophosphate + NADP+ <=> 4-Phospho-L-aspartate + NADPH + H+ (R02291, EC 1.2.1.11). Catalysed by aspartate-semialdehyde dehydrogenase: TE10_00585.
3) L-Aspartate 4-semialdehyde => (2S,4S)-4-Hydroxy-2,3,4,5-tetrahydrodipicolinate. L-Aspartate 4-semialdehyde + Pyruvate <=> (2S,4S)-4-Hydroxy-2,3,4,5-tetrahydrodipicolinate + H2O (R10147, EC 4.3.3.7). Catalysed by 4-hydroxy-tetrahydrodipicolinate synthase: TE10_14680, TE10_14900, TE10_20925.
4) (2S,4S)-4-Hydroxy-2,3,4,5-tetrahydrodipicolinate => 2,3,4,5-Tetrahydrodipicolinate. 2,3,4,5-Tetrahydrodipicolinate + NAD+ + H2O <=> (2S,4S)-4-Hydroxy-2,3,4,5-tetrahydrodipicolinate + NADH + H+ (R04198, EC 1.17.1.8). Catalysed by 4-hydroxy-tetrahydrodipicolinate reductase: TE10_05945. Alternatively: 2,3,4,5-Tetrahydrodipicolinate + NADP+ + H2O <=> (2S,4S)-4-Hydroxy-2,3,4,5-tetrahydrodipicolinate + NADPH + H+ (R04199, EC 1.17.1.8). Catalysed by 4-hydroxy-tetrahydrodipicolinate reductase: TE10_05945.
5) 2,3,4,5-Tetrahydrodipicolinate => N-Succinyl-2-L-amino-6-oxoheptanedioate. Succinyl-CoA + 2,3,4,5-Tetrahydrodipicolinate + H2O <=> CoA + N-Succinyl-2-L-amino-6-oxoheptanedioate (R04365, EC 2.3.1.117). Catalysed by 2,3,4,5-tetrahydropyridine-2,6-dicarboxylate N-succinyltransferase: dapD (TE10_06640).
6) N-Succinyl-2-L-amino-6-oxoheptanedioate <=> N-Succinyl-LL-2,6-diaminoheptanedioate. N-Succinyl-LL-2,6-diaminoheptanedioate + 2-Oxoglutarate <=> N-Succinyl-2-L-amino-6-oxoheptanedioate + L-Glutamate (R04475, EC 2.6.1.17). Catalysed by acetylornithine/N-succinyldiaminopimelate aminotransferase: argD (TE10_00330).
7) N-Succinyl-LL-2,6-diaminoheptanedioate => LL-2,6-Diaminoheptanedioate. N-Succinyl-LL-2,6-diaminoheptanedioate + H2O <=> Succinate + LL-2,6-Diaminoheptanedioate (R02734, EC 3.5.1.18). Catalysed by succinyl-diaminopimelate desuccinylase: TE10_11895, TE10_20890.
8) LL-2,6-Diaminoheptanedioate <=> meso-2,6-Diaminoheptanedioate (R02735, EC 5.1.1.7). Catalysed by diaminopimelate epimerase: dapF (TE10_03140).
9) meso-2,6-Diaminoheptanedioate => L-Lysine. meso-2,6-Diaminoheptanedioate <=> L-Lysine + CO2 (R00451, EC 4.1.1.20). Catalysed by diaminopimelate decarboxylase: TE10_22960.

[Further reactions]
2-Oxoadipate <=> L-2-Aminoadipate. L-2-Aminoadipate + 2-Oxoglutarate <=> 2-Oxoadipate + L-Glutamate (R01939, EC 2.6.1.39). Catalysed by 2-aminoadipate transaminase: TE10_24105.
meso-2,6-Diaminoheptanedioate => UDP-N-acetylmuramoyl-L-alanyl-gamma-D-glutamyl-meso-2,6-diaminopimelate. ATP + UDP-N-acetylmuramoyl-L-alanyl-D-glutamate + meso-2,6-Diaminoheptanedioate <=> ADP + Orthophosphate + UDP-N-acetylmuramoyl-L-alanyl-gamma-D-glutamyl-meso-2,6-diaminopimelate (R02788, EC 6.3.2.13). Catalysed by UDP-N-acetylmuramoyl-L-alanyl-D-glutamate--2,6-diaminopimelate ligase: murE (TE10_06195).
UDP-N-acetylmuramoyl-L-alanyl-gamma-D-glutamyl-meso-2,6-diaminopimelate => UDP-N-acetylmuramoyl-L-alanyl-D-glutamyl-6-carboxy-L-lysyl-D-alanyl-D-alanine. ATP + UDP-N-acetylmuramoyl-L-alanyl-gamma-D-glutamyl-meso-2,6-diaminopimelate + D-Alanyl-D-alanine <=> ADP + Orthophosphate + UDP-N-acetylmuramoyl-L-alanyl-D-glutamyl-6-carboxy-L-lysyl-D-alanyl-D-alanine (R04617, EC 6.3.2.10). Catalysed by UDP-N-acetylmuramoyl-tripeptide--D-alanyl-D-alanine ligase: murF (TE10_06200).
L-Homoserine <=> L-Aspartate 4-semialdehyde. L-Homoserine + NAD+ <=> L-Aspartate 4-semialdehyde + NADH + H+ (R01773, EC 1.1.1.3). Catalysed by bifunctional aspartokinase / homoserine dehydrogenase 1: thrA; bifunctional aspartokinase / homoserine dehydrogenase 2: metL.
L-Homoserine <=> L-Aspartate 4-semialdehyde. L-Homoserine + NADP+ <=> L-Aspartate 4-semialdehyde + NADPH + H+ (R01775, EC 1.1.1.3). Catalysed by bifunctional aspartokinase / homoserine dehydrogenase 1: thrA; bifunctional aspartokinase / homoserine dehydrogenase 2: metL.

[Compounds on the reference map, across all species]
Acetyl-CoA; 2-Oxoglutarate; L-Lysine; L-Aspartate; L-Homoserine; 2-Oxoadipate; L-Aspartate 4-semialdehyde; N6-(L-1,3-Dicarboxypropyl)-L-lysine; LL-2,6-Diaminoheptanedioate; meso-2,6-Diaminoheptanedioate; L-2-Aminoadipate; (R)-2-Hydroxybutane-1,2,4-tricarboxylate; 4-Phospho-L-aspartate; L-2-Amino-6-oxoheptanedioate; 2,3,4,5-Tetrahydrodipicolinate; (Z)-But-1-ene-1,2,4-tricarboxylate; L-2-Aminoadipate 6-semialdehyde; N6-Acetyl-LL-2,6-diaminoheptanedioate; N-Succinyl-LL-2,6-diaminoheptanedioate; N-Succinyl-2-L-amino-6-oxoheptanedioate; UDP-N-acetylmuramoyl-L-alanyl-gamma-D-glutamyl-meso-2,6-diaminopimelate; UDP-N-acetylmuramoyl-L-alanyl-D-glutamyl-6-carboxy-L-lysyl-D-alanyl-D-alanine; alpha-Aminoadipoyl-S-acyl enzyme; N-Acetyl-L-2-amino-6-oxopimelate; L-2-Aminoadipate adenylate; Homoisocitrate; L-Pyrrolysine; LysW-gamma-L-alpha-aminoadipate; LysW-gamma-L-alpha-aminoadipyl 6-phosphate; LysW-gamma-L-alpha-aminoadipate 6-semialdehyde; LysW-gamma-L-lysine; (2S,4S)-4-Hydroxy-2,3,4,5-tetrahydrodipicolinate; (2R,3R)-3-Methylornithine; (2R,3R)-3-Methylornithinyl-N6-lysine; (2R,3R)-3-Methylglutamyl-5-semialdehyde-N6-lysine

[Modules complete in this genome]
Lysine biosynthesis, succinyl-DAP pathway, aspartate => lysine (M00016)

[Related pathways]
Glycolysis / Gluconeogenesis; Citrate cycle (TCA cycle); Alanine, aspartate and glutamate metabolism; Glycine, serine and threonine metabolism; Lysine degradation; Peptidoglycan biosynthesis; Pyruvate metabolism
